Rdx
Organism: Mus musculus (translated from human by orthology)
Evidence: text mining, prediction, high-throughput screens or automatic expansion of pathway diagrams; not curated as such by hand
Identifier: P26043
Protein name: Radixin

Text-mined or predicted regulation:
Transcription factors without a cited paper, each regulates transcription of Rdx: Batf, Bcl11a, Chd2, Ebf1, Ep300, Mef2a, Mef2c, Nfkb1, Pax5, Smc3, Sp1, Tbp, Usf1, Usf2 [ENCODE-distal]; Cebpa, E2f4, Egr1, Esr1, Fos, Foxp1, Gata2, Gata3, Hnf4a, Prdm14, Stat1, Tfap2c [PAZAR, DoRothEA confidence D]; Ctcf [ARACNe-GTEx, HOCOMOCO, PAZAR, DoRothEA confidence B]; E2f1 [ENCODE-proximal]; Elf3, Foxm1, Gata6, Hmbox1, Klf3, Kmt2a, Otx2, Pax8, Prdm1, Smad4, Tcf7l2 [ReMap, DoRothEA confidence D]; Foxa1 [HOCOMOCO, PAZAR, DoRothEA confidence C]; Mitf [ARACNe-GTEx, PAZAR, DoRothEA confidence D]; Spi1 [ENCODE-distal, PAZAR, DoRothEA confidence D]
Phosphorylation at Thr564 by Prkca [KEA; PMID 17570479]